A KEGG organism pathway
Organism: Fulvivirga lutea (Prokaryotes > Bacteria > Bacteroidota > Fulvivirga)
Derived from the reference map by orthology, which does not show that the pathway is active here.

[Reactions]
3-Hydroxy-3-(4-methylpent-3-en-1-yl)glutaryl-CoA => 7-Methyl-3-oxo-6-octenoyl-CoA. 3-Hydroxy-3-(4-methylpent-3-en-1-yl)glutaryl-CoA <=> 7-Methyl-3-oxo-6-octenoyl-CoA + Acetate (R08090, EC 4.1.3.4). Catalysed by hydroxymethylglutaryl-CoA lyase: JR347_14015.
7-Methyl-3-oxo-6-octenoyl-CoA => 5-Methylhex-4-enoyl-CoA. 7-Methyl-3-oxo-6-octenoyl-CoA + CoA <=> 5-Methylhex-4-enoyl-CoA + Acetyl-CoA (R08091, EC 2.3.1.16). Catalysed by acetyl-CoA acyltransferase: JR347_03340.
(2E)-5-Methylhexa-2,4-dienoyl-CoA => 3-Hydroxy-5-methylhex-4-enoyl-CoA. (2E)-5-Methylhexa-2,4-dienoyl-CoA + H2O <=> 3-Hydroxy-5-methylhex-4-enoyl-CoA (R08093, EC 4.2.1.17). Catalysed by enoyl-CoA hydratase: JR347_00925.
5-Methyl-3-oxo-4-hexenoyl-CoA => 3-Methylcrotonyl-CoA. 5-Methyl-3-oxo-4-hexenoyl-CoA + CoA <=> 3-Methylcrotonyl-CoA + Acetyl-CoA (R08095, EC 2.3.1.16). Catalysed by acetyl-CoA acyltransferase: JR347_03340.
cis-2-Methyl-5-isopropylhexa-2,5-dienoyl-CoA => 3-Hydroxy-2,6-dimethyl-5-methylene-heptanoyl-CoA. cis-2-Methyl-5-isopropylhexa-2,5-dienoyl-CoA + H2O <=> 3-Hydroxy-2,6-dimethyl-5-methylene-heptanoyl-CoA (R06411, EC 4.2.1.17). Catalysed by enoyl-CoA hydratase: JR347_00925.
trans-2-Methyl-5-isopropylhexa-2,5-dienoyl-CoA => 3-Hydroxy-2,6-dimethyl-5-methylene-heptanoyl-CoA. trans-2-Methyl-5-isopropylhexa-2,5-dienoyl-CoA + H2O <=> 3-Hydroxy-2,6-dimethyl-5-methylene-heptanoyl-CoA (R06412, EC 4.2.1.17). Catalysed by enoyl-CoA hydratase: JR347_00925.

[Other genes on the map]
JR347_10575: 3-hydroxyacyl-CoA dehydrogenase [K00074; EC 1.1.1.157]

This pathway is Pinene, camphor and geraniol degradation - Fulvivirga lutea.
KEGG pathway fuv00907
Class: Metabolism > Metabolism of terpenoids and polyketides
